Organism: Oryza alta
Source: MapMan bin assignment (PLAZA 5.0)

Genes assigned to this bin (2):
- GWHGAZTO030175
- GWHGAZTO079858

MapMan bin: Cell cycle organisation > mitosis and meiosis > sister chromatid separation > spindle assembly checkpoint machinery > checkpoint protein (MAD2)
Identifier: 13.3.4.5.4
Parent bin: Cell cycle organisation > mitosis and meiosis > sister chromatid separation > spindle assembly checkpoint machinery
